1-deoxy-D-xylulose 5-phosphate biosynthesis in Henriciella mobilis

Class: Metabolic intermediate biosynthesis. Proteins placed by automatic annotation (unreviewed entries).

Sub-pathway: 1-deoxy-D-xylulose 5-phosphate from D-glyceraldehyde 3-phosphate and pyruvate
Step 1 of 1: 1-deoxy-D-xylulose-5-phosphate synthase (EC 2.2.1.7). Genes: dxs (D1223_13235, A0A399RD19)
  D-glyceraldehyde 3-phosphate + pyruvate + H(+) = 1-deoxy-D-xylulose 5-phosphate + CO2 [RHEA:12605]
